Organism: Quercus lobata
Source: MapMan bin assignment (PLAZA 5.0)

Genes assigned to this bin (2):
- QL10p041267
- SRX (sulfiredoxin)

MapMan bin: Enzyme classification > EC_1 oxidoreductases > EC_1.8 oxidoreductase acting on sulfur group of donor
Identifier: 50.1.8
Parent bin: Enzyme classification > EC_1 oxidoreductases
